EMBL GEMs Paenibacillus beijingensis DSM 24997: Murein Recycling
Organism: Paenibacillus beijingensis DSM 24997
21 reactions and 9 genes.
The model file names no subsystems; reactions are grouped by the subsystem or pathway that their identifiers have in BiGG, VMH, KEGG or MetaCyc, so a group may be only a fragment of its pathway.

- H2O + Two disacharide linked murein units, tetrapeptide corsslinked tetrapeptide (A2pm->D-ala) (middle of chain) -> Two linked disacharide tetrapeptide murein units (uncrosslinked, middle of chain) in the periplasm. Murein D,D-endopeptidase (murein4px4p) (periplasm), no gene assigned.
- Two linked disacharide tetrapeptide murein units (uncrosslinked, middle of chain) -> 2 N-Acetyl-D-glucosamine(anhydrous)N-Acetylmuramyl-tetrapeptide in the periplasm. Murein lytic transglycosylase (murein4p4p) (periplasm), encoded by WP_045668997.1 or WP_082084243.1.
- N-Acetyl-D-glucosamine(anhydrous)N-Acetylmuramyl-tetrapeptide + H2O -> L-alanine-D-glutamate-meso-2,6-diaminoheptanedioate-D-alanine + N-Acetyl-D-glucosamine(anhydrous)N-Acetylmuramic acid in the periplasm. N-Acetyl-D-glucosamine(anhydrous)N-Acetylmuramyl-tetrapeptide amidase (periplasm), encoded by WP_052702750.1.
- N-Acetyl-D-glucosamine(anhydrous)N-Acetylmuramyl-tetrapeptide [periplasm] + H+ [periplasm] -> N-Acetyl-D-glucosamine(anhydrous)N-Acetylmuramyl-tetrapeptide [cytosol] + H+ [cytosol]. GlcNAc-anhMurNAc tetrapeptide transport in via proton symport (periplasm), no gene assigned.
- N-Acetyl-D-glucosamine(anhydrous)N-Acetylmuramyl-tetrapeptide + H2O -> L-alanine-D-glutamate-meso-2,6-diaminoheptanedioate-D-alanine + N-Acetyl-D-glucosamine(anhydrous)N-Acetylmuramic acid in the cytosol. N-Acetyl-D-glucosamine(anhydrous)N-Acetylmuramyl-tetrapeptide amidase, encoded by WP_052702750.1.
- L-alanine-D-glutamate-meso-2,6-diaminoheptanedioate-D-alanine + H2O -> L-alanine-D-glutamate-meso-2,6-diaminoheptanedioate + D-Alanine in the cytosol. Tetrapeptide L,D-carboxypeptidase, encoded by WP_045672189.1.
- L-alanine-D-glutamate-meso-2,6-diaminoheptanedioate + H2O -> Meso-2,6-Diaminoheptanedioate + L-alanine-D-glutamate in the cytosol. L-alanyl-gamma-D-glutamyl-meso-diaminopimelate hydrolase, no gene assigned.
- L-alanine-D-glutamate <-> L-alanine-L-glutamate in the cytosol. L-alanyl-gamma-glutamate epimerase (EC 5.1.1.20), no gene assigned.
- L-alanine-L-glutamate + H2O -> L-Alanine + L-Glutamate in the cytosol. L-alanyl-gamma-L-glutamate peptidase (EC 3.4.13.18), encoded by WP_045672661.1.
- L-alanine-D-glutamate-meso-2,6-diaminoheptanedioate + ATP + UDP-N-acetylmuramate -> ADP + H+ + Phosphate + UDP-N-acetylmuramoyl-L-alanyl-D-gamma-glutamyl-meso-2,6-diaminopimelate in the cytosol. UDP-N-acetylmuramate:L-alanyl-gamma-D-glutamyl-meso-diaminopimelate ligase, no gene assigned.
- N-Acetyl-D-glucosamine(anhydrous)N-Acetylmuramic acid + H2O -> N-Acetyl-D-glucosamine + 1,6-anhydrous-N-Acetylmuramate in the cytosol. N-Acetyl-D-glucosamine(anhydrous)N-Acetylmuramyl beta -1,4-N-acetylglucosaminidase, no gene assigned.
- N-Acetyl-D-glucosamine + ATP -> N-Acetyl-D-glucosamine 6-phosphate + ADP + H+ in the cytosol. N-acetylglucosamine kinase (EC 2.7.1.59), no gene assigned.
- 1,6-anhydrous-N-Acetylmuramate + ATP + H2O -> N-acetylmuramate 6-phosphate + ADP + H+ in the cytosol. 1,6-anhydrous-N-Acetylmuramate kinase, encoded by WP_045673320.1.
- N-Acetyl-D-glucosamine(anhydrous)N-Acetylmuramyl-tetrapeptide + H2O -> D-Alanine + N-Acetyl-D-glucosamine(anhydrous)N-Acetylmuramyl-tripeptide in the cytosol. N-Acetyl-D-glucosamine(anhydrous)N-Acetylmuramyl-tetrapeptide L,D-carboxypeptidase, encoded by WP_045672189.1.
- N-Acetyl-D-glucosamine(anhydrous)N-Acetylmuramyl-tripeptide + H2O -> L-alanine-D-glutamate-meso-2,6-diaminoheptanedioate + N-Acetyl-D-glucosamine(anhydrous)N-Acetylmuramic acid in the cytosol. N-Acetyl-D-glucosamine(anhydrous)N-Acetylmuramyl-tripeptide amidase, encoded by WP_052702750.1.
- N-Acetyl-D-glucosamine(anhydrous)N-Acetylmuramyl-tetrapeptide + H2O -> N-Acetyl-D-glucosamine + 1,6-anhydrous-N-Acetylmuramyl-tetrapeptide in the cytosol. N-Acetyl-D-glucosamine(anhydrous)N-Acetylmuramyl-tetrapeptide beta -1,4-N-acetylglucosaminidase, no gene assigned.
- 1,6-anhydrous-N-Acetylmuramyl-tetrapeptide + H2O -> D-Alanine + 1,6-anhydrous-N-Acetylmuramyl-tripeptide in the cytosol. Anhydrous-N-Acetylmuramyl-tetrapeptide L,D-carboxypeptidase, encoded by WP_045672189.1.
- 1,6-anhydrous-N-Acetylmuramyl-tripeptide + H2O -> L-alanine-D-glutamate-meso-2,6-diaminoheptanedioate + 1,6-anhydrous-N-Acetylmuramate in the cytosol. Anhydrous-N-Acetylmuramyl-tripeptide amidase, encoded by WP_052702750.1.
- H2O + Two disacharide linked murein units, pentapeptide corsslinked tripeptide (A2pm->A2pm) (middle of chain) -> Two linked disacharide pentapeptide and tripeptide murein units (uncrosslinked, middle of chain) in the periplasm. Murein L,D-endopeptidase (murein5px3p) (periplasm), encoded by WP_045669984.1 or WP_045672041.1 or WP_082084196.1.
- Two linked disacharide tetrapeptide and tripeptide murein units (uncrosslinked, middle of chain) -> N-Acetyl-D-glucosamine(anhydrous)N-Acetylmuramyl-tripeptide + N-Acetyl-D-glucosamine(anhydrous)N-Acetylmuramyl-tetrapeptide in the periplasm. Murein lytic transglycosylase (murein4p3p) (periplasm), encoded by WP_045668997.1 or WP_082084243.1.
- N-Acetyl-D-glucosamine(anhydrous)N-Acetylmuramyl-tripeptide [periplasm] + H+ [periplasm] -> N-Acetyl-D-glucosamine(anhydrous)N-Acetylmuramyl-tripeptide [cytosol] + H+ [cytosol]. GlcNAc-anhMurNAc tripeptide transport in via proton symport (periplasm), no gene assigned.

Genes: WP_045672189.1, WP_052702750.1, WP_045673320.1, WP_045672661.1, WP_045669984.1, WP_045672041.1, WP_082084196.1, WP_045668997.1, WP_082084243.1